Transport, Outer Membrane Porin in Komagataeibacter medellinensis NBRC 3288
Subsystem of EMBL GEMs Komagataeibacter medellinensis NBRC 3288, a genome-scale metabolic model of Komagataeibacter medellinensis NBRC 3288. It holds 87 reactions and 7 genes.
The model file names no subsystems; reactions are grouped by the subsystem or pathway that their identifiers have in BiGG, VMH, KEGG or MetaCyc, so a group may be only a fragment of its pathway.

1. D Glycerate 2 phosphate transport via diffusion extracellular to periplasm (2PGtex)
   D-Glycerate 2-phosphate [extracellular space] <-> D-Glycerate 2-phosphate [periplasm]
   Genes: WP_041247145.1

2. 3 hydroxyphenylacetic acid transport via diffusion extracellular to periplasm (3hoxpactex)
   3 Hydroxyphenylacetic acid [extracellular space] <-> 3 Hydroxyphenylacetic acid [periplasm]
   Genes: WP_014105713.1 or WP_041247145.1

3. 3-hydroxypropionate transport via diffusion (extracellular to periplasm) (3HPPtex)
   3-Hydroxypropanoate [extracellular space] <-> 3-Hydroxypropanoate [periplasm]

4. LalaDgluMdap (tripeptide) transport via diffusion (extracellular to periplasm) (3PEPTtex)
   L-alanine-D-glutamate-meso-2,6-diaminoheptanedioate [extracellular space] <-> L-alanine-D-glutamate-meso-2,6-diaminoheptanedioate [periplasm]

5. 3 Phospho D glycerate transport via diffusion extracellular to periplasm (3PGtex)
   3-Phospho-D-glycerate [extracellular space] <-> 3-Phospho-D-glycerate [periplasm]
   Genes: WP_041247145.1

6. Cisaconitat transport via diffusion extracellular to periplasm (ACONCtex)
   Cis-Aconitate [extracellular space] <-> Cis-Aconitate [periplasm]
   Genes: WP_041247145.1

7. Acetate transport via diffusion (extracellular to periplasm) (ACtex)
   Acetate [extracellular space] <-> Acetate [periplasm]
   Genes: WP_014106457.1 or WP_081477927.1

8. Adenine transport via diffusion (extracellular to periplasm) (ADEtex)
   Adenine [extracellular space] <-> Adenine [periplasm]

9. Alpha-ketoglutarate transport via diffusion (extracellular to periplasm) (AKGtex)
   2-Oxoglutarate [extracellular space] <-> 2-Oxoglutarate [periplasm]

10. D-alanyl-D-alanine (DalaDala) transport via diffusion (extracellular to periplasm) (ALAALAtex)
   D-Alanyl-D-alanine [extracellular space] <-> D-Alanyl-D-alanine [periplasm]

11. Allantoin transport via diffusion (extracellular to periplasm) (ALLTNtex)
   Allantoin [extracellular space] <-> Allantoin [periplasm]

12. GlcNAc-anhMurNAc transport via diffusion (extracellular to periplasm) (ANHGMtex)
   N-Acetyl-D-glucosamine(anhydrous)N-Acetylmuramic acid [extracellular space] <-> N-Acetyl-D-glucosamine(anhydrous)N-Acetylmuramic acid [periplasm]

13. L-arginine transport via diffusion (extracellular to periplasm) (ARGtex)
   L-Arginine [extracellular space] <-> L-Arginine [periplasm]

14. Arsenite transport via diffusion (extracellular to periplasm) (ASO3tex)
   Arsenite [extracellular space] <-> Arsenite [periplasm]

15. Butanesulfonate transport via diffusion (extracellular to periplasm) (BUTSO3tex)
   Butanesulfonate [extracellular space] <-> Butanesulfonate [periplasm]
   Genes: WP_014106457.1 or WP_081477927.1

16. Butyrate transport via diffusion (extracellular to periplasm) (BUTtex)
   Butyrate (n-C4:0) [extracellular space] <-> Butyrate (n-C4:0) [periplasm]
   Genes: WP_014106457.1 or WP_081477927.1

17. Calcium (Ca+2) transport via diffusion (extracellular to periplasm) (CA2tex), EC 3.6.3.8
   Calcium [extracellular space] <-> Calcium [periplasm]
   Genes: WP_014106457.1 or WP_081477927.1

18. Cadmium (Cd+2) transport via diffusion (extracellular to periplasm) (CD2tex)
   Cadmium [extracellular space] <-> Cadmium [periplasm]
   Genes: WP_014106457.1 or WP_081477927.1

19. Chitobiose transport via diffusion (extracellular to periplasm) (CHTBStex)
   N,N'-diacetylchitobiose [extracellular space] <-> N,N'-diacetylchitobiose [periplasm]

20. Citrate transport via diffusion (extracellular to periplasm) (CITtex)
   Citrate [extracellular space] <-> Citrate [periplasm]

21. Cellobiose transport transport via diffusion extracellular to periplasm (CLBtex)
   Cellobiose [extracellular space] <-> Cellobiose [periplasm]
   Genes: WP_014105713.1 or WP_041247145.1

22. Cellobiose transport via permease (CLBtpp)
   Cellobiose [periplasm] -> Cellobiose [cytosol]

23. Chloride (Cl-1) transport via diffusion (extracellular to periplasm) (CLtex)
   Chloride [extracellular space] <-> Chloride [periplasm]
   Genes: WP_014106457.1 or WP_081477927.1

24. CO2 transport via diffusion (extracellular to periplasm) (CO2tex)
   CO2 [extracellular space] <-> CO2 [periplasm]
   Genes: WP_014106457.1 or WP_081477927.1

25. Cobalt (Co+2) transport via diffusion (extracellular to periplasm) (COBALT2tex)
   Co2+ [extracellular space] <-> Co2+ [periplasm]
   Genes: WP_014106457.1 or WP_081477927.1

26. Copper (Cu+2) transport via diffusion (extracellular to periplasm) (CU2tex)
   Cu2+ [extracellular space] <-> Cu2+ [periplasm]
   Genes: WP_014106457.1 or WP_081477927.1

27. Copper (Cu+1) transport via diffusion (extracellular to periplasm) (CUtex)
   Cu+ [extracellular space] <-> Cu+ [periplasm]
   Genes: WP_014106457.1 or WP_081477927.1

28. L-cysteine transport via diffusion (extracellular to periplasm) (CYStex)
   L-Cysteine [extracellular space] <-> L-Cysteine [periplasm]

29. D-Alanine transport via diffusion (extracellular to periplasm) (DALAtex)
   D-Alanine [extracellular space] <-> D-Alanine [periplasm]

30. D-arabinose transport via diffusion (extracellular to periplasm) (DARBtex)
   D Arabinose [extracellular space] <-> D Arabinose [periplasm]
   Genes: WP_014105713.1 or WP_041247145.1

31. Deoxyribose transport via diffusion extracellular to periplasm (DRIBtex)
   Deoxyribose [extracellular space] <-> Deoxyribose [periplasm]
   Genes: WP_041247145.1

32. Ethanesulfonate transport via diffusion (extracellular to periplasm) (ETHSO3tex)
   Ethanesulfonate [extracellular space] <-> Ethanesulfonate [periplasm]
   Genes: WP_014106457.1 or WP_081477927.1

33. Ethanol transport via diffusion (extracellular to periplasm) (ETOHtex)
   Ethanol [extracellular space] <-> Ethanol [periplasm]
   Genes: WP_014106457.1 or WP_081477927.1

34. Iron (II) transport via diffusion (extracellular to periplasm) (FE2tex)
   Fe2+ [extracellular space] <-> Fe2+ [periplasm]
   Genes: WP_014106457.1 or WP_081477927.1

35. Iron (III) transport via diffusion (extracellular to periplasm) (FE3tex)
   Fe3+ [extracellular space] <-> Fe3+ [periplasm]
   Genes: WP_014106457.1 or WP_081477927.1

36. Formamide transport via diffusion extracellular to periplasm (FOAMtex)
   Formamide [extracellular space] <-> Formamide [periplasm]
   Genes: WP_041247145.1

37. Formate transport via diffusion (extracellular to periplasm) (FORtex)
   Formate [extracellular space] <-> Formate [periplasm]
   Genes: WP_014106457.1 or WP_081477927.1

38. Glycero-3-phosphoethanolamine transport via diffusion (extracellular to periplasm) (G3PEtex)
   Sn-Glycero-3-phosphoethanolamine [extracellular space] <-> Sn-Glycero-3-phosphoethanolamine [periplasm]

39. Beta D-galactose transport via diffusion (extracellular to periplasm) (GALBDtex)
   Beta D-Galactose [extracellular space] <-> Beta D-Galactose [periplasm]

40. D-galacturonate transport via diffusion (extracellular to periplasm) (GALURtex)
   D-Galacturonate [extracellular space] <-> D-Galacturonate [periplasm]
   Genes: WP_014106457.1 or WP_081477927.1

41. Glucose transport via diffusion (extracellular to periplasm) (GLCtex)
   D-Glucose [extracellular space] <-> D-Glucose [periplasm]
   Genes: WP_014105320.1

42. D-glucuronat transport via diffusion (extracellular to periplasm) (GLCURtex)
   D-Glucuronate [extracellular space] <-> D-Glucuronate [periplasm]
   Genes: WP_014106457.1 or WP_081477927.1

43. Glycerol transport via diffusion (extracellular to periplasm) (GLYCtex)
   Glycerol [extracellular space] <-> Glycerol [periplasm]
   Genes: WP_014105320.1 or WP_014106457.1 or WP_081477927.1

44. H2O transport via diffusion (extracellular to periplasm) (H2Otex)
   H2O [extracellular space] <-> H2O [periplasm]
   Genes: WP_014105293.1 or WP_014106457.1 or WP_014106458.1 or WP_081477927.1 (can also be spontaneous)

45. Hydrogen transport via diffusion (extracellular to periplasm) (H2tex)
   H2 [extracellular space] <-> H2 [periplasm]
   Genes: WP_014106457.1 or WP_081477927.1

46. Proton transport via diffusion (extracellular to periplasm) (Htex)
   H+ [extracellular space] <-> H+ [periplasm]
   Genes: WP_014106457.1 or WP_081477927.1

47. Hexanoate transport via diffusion (extracellular to periplasm) (HXAtex)
   Hexanoate (n-C6:0) [extracellular space] <-> Hexanoate (n-C6:0) [periplasm]

48. Hypoxanthine transport via diffusion (extracellular to periplasm) (HYXNtex)
   Hypoxanthine [extracellular space] <-> Hypoxanthine [periplasm]
   Genes: WP_014106457.1 or WP_081477927.1

49. Citrate transport via diffusion extracellular to periplasm (ICITtex)
   Isocitrate [extracellular space] <-> Isocitrate [periplasm]
   Genes: WP_041247145.1

50. L-isoleucine transport via diffusion (extracellular to periplasm) (ILEtex)
   L-Isoleucine [extracellular space] <-> L-Isoleucine [periplasm]
   Genes: WP_014106457.1 or WP_081477927.1

51. Isethionate transport via diffusion (extracellular to periplasm) (ISETACtex)
   Isethionic acid [extracellular space] <-> Isethionic acid [periplasm]
   Genes: WP_014106457.1 or WP_081477927.1

52. Potassium transport via diffusion (extracellular to periplasm) (Ktex)
   Potassium [extracellular space] <-> Potassium [periplasm]
   Genes: WP_014106457.1 or WP_081477927.1

53. L-leucine transport via diffusion (extracellular to periplasm) (LEUtex)
   L-Leucine [extracellular space] <-> L-Leucine [periplasm]
   Genes: WP_014106457.1 or WP_081477927.1

54. Malate transport via diffusion (extracellular to periplasm) (MALtex)
   L-Malate [extracellular space] <-> L-Malate [periplasm]

55. Melibiose transport via diffusion (extracellular to periplasm) (MELIBtex)
   Melibiose [extracellular space] <-> Melibiose [periplasm]

56. Methanol transport via diffusion (extracellular to periplasm) (MEOHtex)
   Methanol [extracellular space] <-> Methanol [periplasm]
   Genes: WP_014106457.1 or WP_081477927.1

57. Magnesium (Mg+2) transport via diffusion (extracellular to periplasm) (MG2tex)
   Magnesium [extracellular space] <-> Magnesium [periplasm]
   Genes: WP_014106457.1 or WP_081477927.1

58. Manganese (Mn+2) transport via diffusion (extracellular to periplasm) (MNtex)
   Mn2+ [extracellular space] <-> Mn2+ [periplasm]
   Genes: WP_014106457.1 or WP_081477927.1

59. Molybdate transport via diffusion (extracellular to periplasm) (MOBDtex)
   Molybdate [extracellular space] <-> Molybdate [periplasm]
   Genes: WP_014106457.1 or WP_081477927.1

60. Methanesulfonate transport via diffusion (extracellular to periplasm) (MSO3tex)
   Methanesulfonate [extracellular space] <-> Methanesulfonate [periplasm]
   Genes: WP_014106457.1 or WP_081477927.1

61. Sodium transport via diffusion (extracellular to periplasm) (NAtex)
   Sodium [extracellular space] <-> Sodium [periplasm]
   Genes: WP_014106457.1 or WP_081477927.1

62. Ammonia transport via diffusion (extracellular to periplasm) (NH4tex)
   Ammonium [extracellular space] <-> Ammonium [periplasm]
   Genes: WP_014106457.1 or WP_081477927.1 (can also be spontaneous)

63. Nickel transport via diffusion (extracellular to periplasm) (NI2tex)
   Nickel [extracellular space] <-> Nickel [periplasm]
   Genes: WP_014106457.1 or WP_081477927.1

64. Nitrite transport via diffusion (extracellular to periplasm) (NO2tex)
   Nitrite [extracellular space] <-> Nitrite [periplasm]
   Genes: WP_014106457.1 or WP_081477927.1

65. Nitrate transport via diffusion (extracellular to periplasm) (NO3tex)
   Nitrate [extracellular space] <-> Nitrate [periplasm]
   Genes: WP_014106457.1 or WP_081477927.1

66. Oxaloacetate transport via diffusion extracellular to periplasm (OAAtex), EC 5.3.2.2
   Oxaloacetate [extracellular space] <-> Oxaloacetate [periplasm]
   Genes: WP_041247145.1

67. Orotate transport via diffusion (extracellular to periplasm) (OROTtex)
   Orotate [extracellular space] <-> Orotate [periplasm]

68. L-phenylalanine transport via diffusion (extracellular to periplasm) (PHEtex)
   L-Phenylalanine [extracellular space] <-> L-Phenylalanine [periplasm]

69. Phosphate transport via diffusion (extracellular to periplasm) (PItex)
   Phosphate [extracellular space] <-> Phosphate [periplasm]
   Genes: WP_014106457.1 or WP_081477927.1

70. Propionate transport via diffusion (PPAtex)
   Propionate (n-C3:0) [extracellular space] <-> Propionate (n-C3:0) [periplasm]
   Genes: WP_014106457.1 or WP_081477927.1

71. Putrescine transport via diffusion (extracellular to periplasm) (PTRCtex)
   Putrescine [extracellular space] <-> Putrescine [periplasm]

72. Pyruvate transport via diffusion (extracellular to periplasm) (PYRtex)
   Pyruvate [extracellular space] <-> Pyruvate [periplasm]
   Genes: WP_014106457.1 or WP_081477927.1

73. Quinate transport via diffusion (extracellular to periplasm) (QUIN2tex)
   Quinate [extracellular space] <-> Quinate [periplasm]

74. Raffinose transport transport via diffusion extracellular to periplasm (RAFFtex)
   Raffinose [extracellular space] <-> Raffinose [periplasm]
   Genes: WP_014105713.1 or WP_041247145.1

75. Shikimate transport via diffusion (extracellular to periplasm) (SKMtex)
   Shikimate [extracellular space] <-> Shikimate [periplasm]

76. Sulfite transport via diffusion (extracellular to periplasm) (SO3tex)
   Sulfite [extracellular space] <-> Sulfite [periplasm]
   Genes: WP_014106457.1 or WP_081477927.1

77. Sulfate transport via diffusion (extracellular to periplasm) (SO4tex)
   Sulfate [extracellular space] <-> Sulfate [periplasm]
   Genes: WP_014106457.1 or WP_081477927.1

78. Succinate transport via diffusion (extracellular to periplasm) (SUCCtex)
   Succinate [extracellular space] <-> Succinate [periplasm]

79. Sulfoaceate transport via diffusion (extracellular to periplasm) (SULFACtex)
   Sulfoacetate [extracellular space] <-> Sulfoacetate [periplasm]
   Genes: WP_014106457.1 or WP_081477927.1

80. D-tartrate transport via diffusion (extracellular to periplasm) (TARTRDtex)
   D-tartrate [extracellular space] <-> D-tartrate [periplasm]

81. Taurine transport via diffusion (extracellular to periplasm) (TAURtex)
   Taurine [extracellular space] <-> Taurine [periplasm]
   Genes: WP_014106457.1 or WP_081477927.1

82. Tetrathionate transport via diffusion extracellular to periplasm (TETtex)
   Tetrathionate [extracellular space] <-> Tetrathionate [periplasm]
   Genes: WP_041247145.1

83. Trehalose transport via diffusion (extracellular to periplasm) (TREtex)
   Trehalose [extracellular space] <-> Trehalose [periplasm]

84. Thiosulfate transport via diffusion (extracellular to periplasm) (TSULtex)
   Thiosulfate [extracellular space] <-> Thiosulfate [periplasm]
   Genes: WP_014106457.1 or WP_081477927.1

85. L-tyrosine transport via diffusion (extracellular to periplasm) (TYRtex)
   L-Tyrosine [extracellular space] <-> L-Tyrosine [periplasm]

86. L-valine transport via diffusion (extracellular to periplasm) (VALtex)
   L-Valine [extracellular space] <-> L-Valine [periplasm]
   Genes: WP_014106457.1 or WP_081477927.1

87. Zinc (Zn+2) transport via diffusion (extracellular to periplasm) (Zn2tex)
   Zinc [extracellular space] <-> Zinc [periplasm]
   Genes: WP_014106457.1 or WP_081477927.1

Genes: WP_041247145.1, WP_014105713.1, WP_014106457.1, WP_081477927.1, WP_014105320.1, WP_014105293.1, WP_014106458.1